5-methoxycarbonylmethyl-2-thiouridine-tRNA biosynthesis in Poecilia mexicana

Class: tRNA modification. Proteins placed by automatic annotation (unreviewed entries).

Member: molybdopterin synthase sulfurtransferase (EC 2.8.1.11); molybdopterin-synthase adenylyltransferase (EC 2.7.7.80). Genes: MOCS3 (A0A3B3YJH9)
  [molybdopterin-synthase sulfur-carrier protein]-C-terminal Gly-Gly-AMP + S-sulfanyl-L-cysteinyl-[cysteine desulfurase] + AH2 = [molybdopterin-synthase sulfur-carrier protein]-C-terminal-Gly-aminoethanethioate + L-cysteinyl-[cysteine desulfurase] + A + AMP + 2 H(+) [RHEA:48612]
  [molybdopterin-synthase sulfur-carrier protein]-C-terminal Gly-Gly + ATP + H(+) = [molybdopterin-synthase sulfur-carrier protein]-C-terminal Gly-Gly-AMP + diphosphate [RHEA:43616]
Member: tRNA carboxymethyluridine synthase (EC 2.3.1.311). Genes: ENSPMEG00000021002.1 (A0A3B3XSR9)
  uridine(34) in tRNA + acetyl-CoA + S-adenosyl-L-methionine + H2O = 5-(carboxymethyl)uridine(34) in tRNA + 5'-deoxyadenosine + L-methionine + CoA + 2 H(+) [RHEA:61020]
Other members. Genes: ENSPMEG00000002253.1 (A0A3B3WER9), CTU2 (A0A3B3X1I5), ENSPMEG00000018859.1 (A0A3B3XMH4), ENSPMEG00000019883.1 (A0A3B3XPZ0), URM1 (A0A3B3YFS2), ENSPMEG00000010504.1 (A0A3B3YH25), CTU1 (A0A3B3YV73), ENSPMEG00000019473.1 (A0A3B3YXS1)
